DNA damage response > homologous recombination repair (HR) > DNA resection MRE11-RAD50-NBS1 (MRN) complex > component RAD50
Allium sativum, MapMan bin assignment (PLAZA 5.0)

Identifier: 14.3.3.2
Parent bin: DNA damage response > homologous recombination repair (HR) > DNA resection MRE11-RAD50-NBS1 (MRN) complex

Genes assigned to this bin (2):
- Asa5G01719
- Asa7G06237
